# Pyrimidine metabolism - Polistes canadensis
KEGG pathway pcf00240
Organism: Polistes canadensis (Eukaryotes > Animals > Insects > Hymenoptera)
The steps and any description are KEGG's general ones. This genome's genes are matched to them by orthology.
Class: Metabolism > Nucleotide metabolism

Pyrimidine degradation, uracil => beta-alanine, thymine => 3-aminoisobutanoate (module M00046, complete in this genome)
Step 1: Uracil <=> 5,6-Dihydrouracil. 5,6-Dihydrouracil + NADP+ <=> Uracil + NADPH + H+ (R00978, EC 1.3.1.2). Catalysed by dihydropyrimidine dehydrogenase (NADP+): su(r) (106791840).
Step 2: 5,6-Dihydrouracil <=> 3-Ureidopropionate. 5,6-Dihydrouracil + H2O <=> 3-Ureidopropionate (R02269, EC 3.5.2.2). Catalysed by dihydropyrimidinase: CRMP (106787083).
Step 3: 3-Ureidopropionate => beta-Alanine. 3-Ureidopropionate + H2O <=> beta-Alanine + CO2 + Ammonia (R00905, EC 3.5.1.6). Catalysed by beta-ureidopropionase: pyd3 (106785080).
Step 4: New starting compound: Thymine <=> (R)-5,6-Dihydrothymine. (R)-5,6-Dihydrothymine + NADP+ <=> Thymine + NADPH + H+ (R01415, EC 1.3.1.2). Catalysed by dihydropyrimidine dehydrogenase (NADP+): su(r).
Step 5: (R)-5,6-Dihydrothymine <=> (R)-3-Ureidoisobutyrate. (R)-5,6-Dihydrothymine + H2O <=> (R)-3-Ureidoisobutyrate (R03055, EC 3.5.2.2). Catalysed by dihydropyrimidinase: CRMP.
Step 6: (R)-3-Ureidoisobutyrate => (R)-3-Amino-2-methylpropanoate. (R)-3-Ureidoisobutyrate + H2O <=> (R)-3-Amino-2-methylpropanoate + CO2 + Ammonia (R04666, EC 3.5.1.6). Catalysed by beta-ureidopropionase: pyd3.

Pyrimidine deoxyribonucleotide biosynthesis, UDP => dTTP (module M00938, complete in this genome)
Step 1: UDP => dUDP. dUDP + Thioredoxin disulfide + H2O <=> Thioredoxin + UDP (R02018, EC 1.17.4.1). Catalysed by ribonucleoside-diphosphate reductase subunit M1: RnrL (106787688), 106788628; ribonucleoside-diphosphate reductase subunit M2: RnrS (106792164).
Step 2: dUDP <=> dUTP. ATP + dUDP <=> ADP + dUTP (R02331, EC 2.7.4.6). Catalysed by nucleoside-diphosphate kinase: nmdyn-D6 (106783809), awd (106792177), nmdyn-D7 (106793828); adenylate/nucleoside-diphosphate kinase: 106788093.
Step 3: dUTP => dUMP. dUTP + H2O <=> dUMP + Diphosphate (R02100, EC 3.6.1.23). Catalysed by dUTP diphosphatase: 106790380.
Step 4: dUMP => dTMP. dUMP + 5,10-Methylenetetrahydrofolate <=> Dihydrofolate + dTMP (R02101, EC 2.1.1.45). Catalysed by thymidylate synthase: Ts (106787086).
Step 5: dTMP => dTDP. ATP + dTMP <=> ADP + dTDP (R02094, EC 2.7.4.9). Catalysed by dTMP kinase: 106787702.
Step 6: dTDP <=> dTTP. ATP + dTDP <=> ADP + dTTP (R02093, EC 2.7.4.6). Catalysed by nucleoside-diphosphate kinase: nmdyn-D6, awd, nmdyn-D7; adenylate/nucleoside-diphosphate kinase: 106788093.

Pyrimidine ribonucleotide biosynthesis, UMP => UDP/UTP,CDP/CTP (module M00052, complete in this genome)
Step 1: UMP <=> UDP. ATP + UMP <=> ADP + UDP (R00158, EC 2.7.4.14). Catalysed by UMP-CMP kinase: Dak1 (106792326).
Step 2: UDP <=> UTP. ATP + UDP <=> ADP + UTP (R00156, EC 2.7.4.6). Catalysed by nucleoside-diphosphate kinase: nmdyn-D6, awd, nmdyn-D7; adenylate/nucleoside-diphosphate kinase: 106788093.
Step 3: UTP => CTP. ATP + UTP + Ammonia <=> ADP + Orthophosphate + CTP (R00571, EC 6.3.4.2). Catalysed by CTP synthase: Ctps (106784356). Alternatively: ATP + UTP + L-Glutamine + H2O <=> ADP + Orthophosphate + CTP + L-Glutamate (R00573, EC 6.3.4.2). Catalysed by CTP synthase: Ctps.
Step 4: CTP <=> CDP. ATP + CDP <=> ADP + CTP (R00570, EC 2.7.4.6). Catalysed by nucleoside-diphosphate kinase: nmdyn-D6, awd, nmdyn-D7; adenylate/nucleoside-diphosphate kinase: 106788093.

Deoxyribonucleotide biosynthesis, ADP/GDP/CDP/UDP => dATP/dGTP/dCTP/dUTP (module M00053, complete in this genome)
Step 1: ADP => dADP. dADP + Thioredoxin disulfide + H2O <=> Thioredoxin + ADP (R02017, EC 1.17.4.1). Catalysed by ribonucleoside-diphosphate reductase subunit M1: RnrL, 106788628; ribonucleoside-diphosphate reductase subunit M2: RnrS.
Step 2: dADP => dATP. ATP + dADP <=> ADP + dATP (R01137, EC 2.7.4.6). Catalysed by nucleoside-diphosphate kinase: nmdyn-D6, awd, nmdyn-D7; adenylate/nucleoside-diphosphate kinase: 106788093.
Step 3: New starting compound: GDP => dGDP. dGDP + Thioredoxin disulfide + H2O <=> GDP + Thioredoxin (R02019, EC 1.17.4.1). Catalysed by ribonucleoside-diphosphate reductase subunit M1: RnrL, 106788628; ribonucleoside-diphosphate reductase subunit M2: RnrS.
Step 4: dGDP => dGTP. ATP + dGDP <=> ADP + dGTP (R01857, EC 2.7.4.6). Catalysed by nucleoside-diphosphate kinase: nmdyn-D6, awd, nmdyn-D7; adenylate/nucleoside-diphosphate kinase: 106788093.
Step 5: New starting compound: CDP => dCDP. dCDP + Thioredoxin disulfide + H2O <=> Thioredoxin + CDP (R02024, EC 1.17.4.1). Catalysed by ribonucleoside-diphosphate reductase subunit M1: RnrL, 106788628; ribonucleoside-diphosphate reductase subunit M2: RnrS.
Step 6: dCDP <=> dCTP. ATP + dCDP <=> ADP + dCTP (R02326, EC 2.7.4.6). Catalysed by nucleoside-diphosphate kinase: nmdyn-D6, awd, nmdyn-D7; adenylate/nucleoside-diphosphate kinase: 106788093.
Step 7: New starting compound: UDP => dUDP. Reaction R02018 (RnrL, 106788628, RnrS), as in step 1 of module M00938.
Step 8: dUDP <=> dUTP. Reaction R02331 (nmdyn-D6, awd, nmdyn-D7, 106788093), as in step 2 of module M00938.

Further reactions
* L-Glutamine => Carbamoyl phosphate. 2 ATP + L-Glutamine + HCO3- + H2O <=> 2 ADP + Orthophosphate + L-Glutamate + Carbamoyl phosphate (R00575, EC 6.3.5.5). Catalysed by carbamoyl-phosphate synthase / aspartate carbamoyltransferase / dihydroorotase: rudimentary (106786608).
* Carbamoyl phosphate => N-Carbamoyl-L-aspartate. Carbamoyl phosphate + L-Aspartate <=> Orthophosphate + N-Carbamoyl-L-aspartate (R01397, EC 2.1.3.2). Catalysed by carbamoyl-phosphate synthase / aspartate carbamoyltransferase / dihydroorotase: rudimentary.
* N-Carbamoyl-L-aspartate <=> (S)-Dihydroorotate. (S)-Dihydroorotate + H2O <=> N-Carbamoyl-L-aspartate (R01993, EC 3.5.2.3). Catalysed by carbamoyl-phosphate synthase / aspartate carbamoyltransferase / dihydroorotase: rudimentary.
* Orotate + 5-Phospho-alpha-D-ribose 1-diphosphate <=> Orotidine 5'-phosphate. Orotidine 5'-phosphate + Diphosphate <=> Orotate + 5-Phospho-alpha-D-ribose 1-diphosphate (R01870, EC 2.4.2.10). Catalysed by uridine monophosphate synthetase: r-l (106787491).
* Orotidine 5'-phosphate => UMP. Orotidine 5'-phosphate <=> UMP + CO2 (R00965, EC 4.1.1.23). Catalysed by uridine monophosphate synthetase: r-l.
* UMP => Uridine. UMP + H2O <=> Uridine + Orthophosphate (R00963, EC 3.1.3.5). Catalysed by 5'-nucleotidase: Nt5b (106788798); 5'-nucleotidase: 106785266.
* Uridine => UMP. ATP + Uridine <=> ADP + UMP (R00964, EC 2.7.1.48). Catalysed by uridine kinase: Uck (106786927), l(2)k01209 (106785198).
* Uracil <=> Pseudouridine 5'-phosphate. Uracil + D-Ribose 5-phosphate <=> Pseudouridine 5'-phosphate + H2O (R01055, EC 4.2.1.70). Catalysed by pseudouridylate synthase / pseudouridine kinase: 106793809.
* Uridine => UMP. UTP + Uridine <=> UDP + UMP (R00967). Catalysed by uridine kinase: Uck, l(2)k01209.
* Uridine => UMP. GTP + Uridine <=> GDP + UMP (R00968, EC 2.7.1.48). Catalysed by uridine kinase: Uck, l(2)k01209.
* Uridine => UMP. ITP + Uridine <=> IDP + UMP (R00970). Catalysed by uridine kinase: Uck, l(2)k01209.
* Uridine <=> Uracil. Uridine + Orthophosphate <=> Uracil + alpha-D-Ribose 1-phosphate (R01876, EC 2.4.2.3). Catalysed by uridine phosphorylase: 106787251.
* Uridine => UMP. dGTP + Uridine <=> dGDP + UMP (R01880). Catalysed by uridine kinase: Uck, l(2)k01209.
* Uridine => UMP. dTTP + Uridine <=> dTDP + UMP (R02097). Catalysed by uridine kinase: Uck, l(2)k01209.
* Uridine => UMP. dCTP + Uridine <=> dCDP + UMP (R02327). Catalysed by uridine kinase: Uck, l(2)k01209.
* Uridine => UMP. dUTP + Uridine <=> dUDP + UMP (R02332). Catalysed by uridine kinase: Uck, l(2)k01209.
* UDP => UMP. UDP + H2O <=> UMP + Orthophosphate (R00155, EC 3.6.1.6). Catalysed by ectonucleoside triphosphate diphosphohydrolase 5/6: 106783710; soluble calcium-activated nucleotidase 1: 106788039.
* dUMP => dUDP. ATP + dUMP <=> ADP + dUDP (R02098, EC 2.7.4.9). Catalysed by dTMP kinase: 106787702.
* dUMP => Deoxyuridine. dUMP + H2O <=> Deoxyuridine + Orthophosphate (R02102, EC 3.1.3.5, 3.1.3.89). Catalysed by 5'-nucleotidase: Nt5b; 5'-deoxynucleotidase: 106791274; 5'-nucleotidase: 106785266.
* Deoxyuridine => dUMP. ATP + Deoxyuridine <=> ADP + dUMP (R02099, EC 2.7.1.145). Catalysed by deoxynucleoside kinase: dnk (106784413).
* Deoxyuridine <=> Uracil. Deoxyuridine + Orthophosphate <=> Uracil + 2-Deoxy-D-ribose 1-phosphate (R02484, EC 2.4.2.3). Catalysed by uridine phosphorylase: 106787251.
* dTMP => Thymidine. dTMP + H2O <=> Thymidine + Orthophosphate (R01569, EC 3.1.3.5, 3.1.3.89). Catalysed by 5'-nucleotidase: Nt5b; 5'-deoxynucleotidase: 106791274; 5'-nucleotidase: 106785266.
* Thymidine => dTMP. ATP + Thymidine <=> ADP + dTMP (R01567, EC 2.7.1.145). Catalysed by deoxynucleoside kinase: dnk.
* Cytidine => CMP. ATP + Cytidine <=> ADP + CMP (R00513, EC 2.7.1.48). Catalysed by uridine kinase: Uck, l(2)k01209.
* CMP => Cytidine. CMP + H2O <=> Cytidine + Orthophosphate (R00511, EC 3.1.3.5, 3.1.3.91). Catalysed by 5'-nucleotidase: Nt5b; 5'-nucleotidase: 106785266; 7-methylguanosine nucleotidase: cN-IIIB (106787126).
* Cytidine => CMP. UTP + Cytidine <=> UDP + CMP (R00516). Catalysed by uridine kinase: Uck, l(2)k01209.
* CMP <=> CDP. ATP + CMP <=> ADP + CDP (R00512, EC 2.7.4.14). Catalysed by UMP-CMP kinase: Dak1.
* dCMP => dUMP. dCMP + H2O <=> dUMP + Ammonia (R01663, EC 3.5.4.12). Catalysed by dCMP deaminase: 106784101.
* dCMP => Deoxycytidine. dCMP + H2O <=> Deoxycytidine + Orthophosphate (R01664, EC 3.1.3.5, 3.1.3.89). Catalysed by 5'-nucleotidase: Nt5b; 5'-deoxynucleotidase: 106791274; 5'-nucleotidase: 106785266.
* Deoxycytidine => dCMP. ATP + Deoxycytidine <=> ADP + dCMP (R01666, EC 2.7.1.145). Catalysed by deoxynucleoside kinase: dnk.
* dCMP <=> dCDP. ATP + dCMP <=> ADP + dCDP (R01665, EC 2.7.4.14). Catalysed by UMP-CMP kinase: Dak1.
* 2'-Deoxy-5-hydroxymethylcytidine-5'-diphosphate => 2'-Deoxy-5-hydroxymethylcytidine-5'-triphosphate. 2'-Deoxy-5-hydroxymethylcytidine-5'-diphosphate + ATP <=> 2'-Deoxy-5-hydroxymethylcytidine-5'-triphosphate + ADP (R00139, EC 2.7.4.6). Catalysed by nucleoside-diphosphate kinase: nmdyn-D6, awd, nmdyn-D7.
* Cytidine => CMP. GTP + Cytidine <=> GDP + CMP (R00517, EC 2.7.1.48). Catalysed by uridine kinase: Uck, l(2)k01209.
* Cytidine => CMP. dATP + Cytidine <=> dADP + CMP (R01548). Catalysed by uridine kinase: Uck, l(2)k01209.
* Cytidine => CMP. dGTP + Cytidine <=> dGDP + CMP (R02091). Catalysed by uridine kinase: Uck, l(2)k01209.
* Cytidine => CMP. dCTP + Cytidine <=> dCDP + CMP (R02371). Catalysed by uridine kinase: Uck, l(2)k01209.
* Cytidine => CMP. dUTP + Cytidine <=> dUDP + CMP (R02372). Catalysed by uridine kinase: Uck, l(2)k01209.
* P1,P4-Bis(5'-uridyl) tetraphosphate => UTP. P1,P4-Bis(5'-uridyl) tetraphosphate + H2O <=> UTP + UMP (R00969, EC 3.6.1.17). Catalysed by bis(5'-nucleosidyl)-tetraphosphatase: Apf (106786781).
* Pseudouridine => Pseudouridine 5'-phosphate. ATP + Pseudouridine <=> ADP + Pseudouridine 5'-phosphate (R03315, EC 2.7.1.83). Catalysed by pseudouridylate synthase / pseudouridine kinase: 106793809.

Compounds on the reference map, across all species
UDP; DNA; RNA; CMP; CTP; L-Glutamine; UTP; Urea; beta-Alanine; UMP; Uracil; CDP; 5-Phospho-alpha-D-ribose 1-diphosphate; Carbamoyl phosphate; Thymine; Thymidine; 3-Oxopropanoate; dCMP; Orotate; Uridine; (S)-Dihydroorotate; dTDP; dTMP; dUMP; Cytosine; Malonate; 5,6-Dihydrouracil; N-Carbamoyl-L-aspartate; dCTP; dTTP; dUTP; Cytidine; Deoxyuridine; 2-Deoxy-D-ribose 1-phosphate; dCDP; Barbiturate; Deoxycytidine; 3',5'-Cyclic CMP; 3-Hydroxypropanoate; Orotidine 5'-phosphate; Pseudouridine 5'-phosphate; (R)-3-Amino-2-methylpropanoate; dUDP; 3'-UMP; Carbamate; Pseudouridine; Methylmalonate; 2',3'-Cyclic CMP; 2',3'-Cyclic UMP; 5-Methylcytosine; 3-Ureidopropionate; 5-Hydroxymethyldeoxycytidylate; 5-Methylbarbiturate; 3'-CMP; P1,P4-Bis(5'-uridyl) tetraphosphate; 2'-Deoxy-5-hydroxymethylcytidine-5'-diphosphate; 2'-Deoxy-5-hydroxymethylcytidine-5'-triphosphate; 3-Oxo-3-ureidopropanoate; (Z)-3-Ureidoacrylate peracid; (Z)-3-Peroxyaminoacrylate; Aminoacrylate; Ureidoacrylate; 3-Oxo-3-ureidoisobutyrate; (R)-5,6-Dihydrothymine; (R)-3-Ureidoisobutyrate; 3',5'-Cyclic UMP

Modules complete in this genome
* Pyrimidine degradation, uracil => beta-alanine, thymine => 3-aminoisobutanoate (M00046)
* Pyrimidine ribonucleotide biosynthesis, UMP => UDP/UTP,CDP/CTP (M00052)
* Deoxyribonucleotide biosynthesis, ADP/GDP/CDP/UDP => dATP/dGTP/dCTP/dUTP (M00053)
* Pyrimidine deoxyribonucleotide biosynthesis, UDP => dTTP (M00938)

Related pathways
* Pentose phosphate pathway; Arginine biosynthesis; Alanine, aspartate and glutamate metabolism; Valine, leucine and isoleucine degradation; beta-Alanine metabolism
